Adenosylcobalamin biosynthesis in Fischerella thermalis JSC-11

Class: Cofactor biosynthesis. Proteins placed by automatic annotation (unreviewed entries).

Sub-pathway: cob(II)yrinate a,c-diamide from sirohydrochlorin (anaerobic route)
Step 6 of 10: cobalt-precorrin-5B (C(1))-methyltransferase (EC 2.1.1.195). Genes: cbiD (FJSC11DRAFT_0770, G6FPJ0)
  Co-precorrin-5B + S-adenosyl-L-methionine = Co-precorrin-6A + S-adenosyl-L-homocysteine [RHEA:26285]
Step 10 of 10: cobyrinate a,c-diamide synthase (glutamine-hydrolyzing) (EC 6.3.5.11). Genes: cbiA (FJSC11DRAFT_3592, G6FXJ3)
  cob(II)yrinate + 2 L-glutamine + 2 ATP + 2 H2O = cob(II)yrinate a,c diamide + 2 L-glutamate + 2 ADP + 2 phosphate + 2 H(+) [RHEA:26289]

Sub-pathway: adenosylcobalamin from cob(II)yrinate a,c-diamide
Step 5 of 7: adenosylcobinamide-phosphate guanylyltransferase (EC 2.7.7.62); adenosylcobinamide kinase (EC 2.7.1.156). Genes: FJSC11DRAFT_2139 (G6FTE2)
  adenosylcob(III)inamide phosphate + GTP + H(+) = adenosylcob(III)inamide-GDP + diphosphate [RHEA:22712]
  adenosylcob(III)inamide + ATP = adenosylcob(III)inamide phosphate + ADP + H(+) [RHEA:15769]
  adenosylcob(III)inamide + GTP = adenosylcob(III)inamide phosphate + GDP + H(+) [RHEA:15765]
Step 7 of 7: adenosylcobinamide-GDP ribazoletransferase (EC 2.7.8.26). Genes: cobS (FJSC11DRAFT_1160, G6FQL3)
  alpha-ribazole + adenosylcob(III)inamide-GDP = adenosylcob(III)alamin + GMP + H(+) [RHEA:16049]
  alpha-ribazole 5'-phosphate + adenosylcob(III)inamide-GDP = adenosylcob(III)alamin 5'-phosphate + GMP + H(+) [RHEA:23560]

Not placed at a step:
Member: threonine-phosphate decarboxylase (EC 4.1.1.81). Genes: FJSC11DRAFT_2673 (G6FUX6)
  O-phospho-L-threonine + H(+) = (R)-1-aminopropan-2-yl phosphate + CO2 [RHEA:11492]
Member: tRNA (guanine(46)-N(7))-methyltransferase (EC 2.1.1.33). Genes: FJSC11DRAFT_2792 (G6FV95)
  guanosine(46) in tRNA + S-adenosyl-L-methionine = N(7)-methylguanosine(46) in tRNA + S-adenosyl-L-homocysteine [RHEA:42708]
Other members. Genes: FJSC11DRAFT_0768 (G6FPI8), FJSC11DRAFT_1321 (G6FR24), FJSC11DRAFT_1402 (G6FRA5), FJSC11DRAFT_1403 (G6FRA6), FJSC11DRAFT_1404 (G6FRA7), FJSC11DRAFT_1406 (G6FRA9), FJSC11DRAFT_2078 (G6FT81), cobD (FJSC11DRAFT_2951, G6FVQ4), cobQ (FJSC11DRAFT_3289, G6FWP0), cbiN (FJSC11DRAFT_3409, G6FX10), cbiM (FJSC11DRAFT_3411, G6FX12), FJSC11DRAFT_3864 (G6FYB5)
